Secondary metabolism > terpenoids > carotenoid biosynthesis > xanthophylls > carotenoid hydroxylase activities
Helianthus annuus, MapMan bin assignment (PLAZA 5.0)

Identifier: 9.1.6.2.1
Parent bin: Secondary metabolism > terpenoids > carotenoid biosynthesis > xanthophylls
Child terms with annotated genes: Secondary metabolism > terpenoids > carotenoid biosynthesis > xanthophylls > carotenoid hydroxylase activities > carotenoid beta-ring hydroxylase (BCH) (1); Secondary metabolism > terpenoids > carotenoid biosynthesis > xanthophylls > carotenoid hydroxylase activities > carotenoid beta-ring hydroxylase (LUT5) (1); Secondary metabolism > terpenoids > carotenoid biosynthesis > xanthophylls > carotenoid hydroxylase activities > carotenoid epsilon-ring hydroxylase (LUT1) (1); Secondary metabolism > terpenoids > carotenoid biosynthesis > xanthophylls > carotenoid hydroxylase activities > carotenoid hydroxylase (1)

Secondary metabolism > terpenoids > carotenoid biosynthesis > xanthophylls > carotenoid hydroxylase activities > carotenoid beta-ring hydroxylase (BCH) (1):
HanXRQChr15g0494071

Secondary metabolism > terpenoids > carotenoid biosynthesis > xanthophylls > carotenoid hydroxylase activities > carotenoid beta-ring hydroxylase (LUT5) (1):
- HanXRQChr17g0559051

Secondary metabolism > terpenoids > carotenoid biosynthesis > xanthophylls > carotenoid hydroxylase activities > carotenoid epsilon-ring hydroxylase (LUT1) (1):
HanXRQChr01g0028241

Secondary metabolism > terpenoids > carotenoid biosynthesis > xanthophylls > carotenoid hydroxylase activities > carotenoid hydroxylase (1):
HanXRQChr01g0025791
